Pathway: Oxidative phosphorylation - Leptotrichia hongkongensis
KEGG pathway lhg00190
Organism: Leptotrichia hongkongensis (Prokaryotes > Bacteria > Fusobacteriota > Leptotrichia)
Projected from a reference pathway through KEGG orthologs, so not all of it need apply to this organism.
Only part of this genome's gene assignments is listed here.
Class: Metabolism > Energy metabolism

Genes
- JMUB5056_0613: ATP synthase F0 C subunit [K02110]
- JMUB5056_0616: ATP synthase F1 subunit alpha [K02111; EC 7.1.2.2, 7.2.2.1]
- JMUB5056_0618: F0F1 ATP synthase subunit beta [K02112; EC 7.1.2.2, 7.2.2.1]
- JMUB5056_0817: vacuolar ATP synthase subunit A [K02117; EC 7.1.2.2, 7.2.2.1]
- JMUB5056_0812: vacuolar ATP synthase subunit I [K02123]
- JMUB5056_0813: vacuolar ATP synthase subunit C [K02124]
- JMUB5056_2107: hypothetical protein [K02828; EC 7.1.1.5]
- ppaC (JMUB5056_1867): manganese-dependent inorganic pyrophosphatase [K15986; EC 3.6.1.1]

Modules complete in this genome
- F-type ATPase, prokaryotes and chloroplasts (M00157)
- V/A-type ATPase, prokaryotes (M00159)
